Organism: Carnobacterium viridans. Proteins placed by automatic annotation (unreviewed entries).

Sub-pathway: (R)-lactate from methylglyoxal
Step 2 of 2: hydroxyacylglutathione hydrolase (EC 3.1.2.6). Genes: gloB (SAMN04487752_1922, A0A1H1A5V9)
  an S-(2-hydroxyacyl)glutathione + H2O = a 2-hydroxy carboxylate + glutathione + H(+) [RHEA:21864]

Not placed at a step:
Other members. Genes: SAMN04487752_1136 (A0A1H0YTL6)

Pathway: methylglyoxal degradation (secondary metabolite metabolism) in Carnobacterium viridans.
